EMBL GEMs Crinalium epipsammum PCC 9333: Amino acids and related molecules
Organism: Crinalium epipsammum PCC 9333
4 reactions and 2 genes.
The model file names no subsystems; reactions are grouped by the subsystem or pathway that their identifiers have in BiGG, VMH, KEGG or MetaCyc, so a group may be only a fragment of its pathway.

- H2O + D-O-Phosphoserine => Phosphate + D-Serine in the cytosol. PSP D (EC 3.1.3.3), encoded by WP_015205500.1.
- O-Succinyl-L-homoserine + Methanethiol => H+ + L-Methionine + Succinate in the cytosol. O succinylhomoserine lyase  methanethiol (EC 4.2.99.9), no gene assigned.
- L-Cysteine + H2O => H+ + Hydrogen sulfide + Ammonium + Pyruvate in the cytosol. Tryptophanase  L cysteine (EC 4.4.1.1, 4.4.1.28, 4.4.1.8), encoded by WP_015204758.1.
- L-Aspartate + 2-keto-4-methylthiobutyrate => L-Methionine + Oxaloacetate in the cytosol. 2 keto 4 methylthiobutyrate transamination, no gene assigned.